Histidine metabolism - Acinetobacter wanghuae
KEGG pathway awg00340
Organism: Acinetobacter wanghuae (Prokaryotes > Bacteria > other Gammaproteobacteria > Acinetobacter)
Genes are placed on KEGG's reference pathway by orthology. The organism may not use every step.
Class: Metabolism > Amino acid metabolism

## Histidine biosynthesis, PRPP => histidine (module M00026, complete in this genome)
(1) 5-Phospho-alpha-D-ribose 1-diphosphate <=> 1-(5-Phospho-D-ribosyl)-ATP. 1-(5-Phospho-D-ribosyl)-ATP + Diphosphate <=> ATP + 5-Phospho-alpha-D-ribose 1-diphosphate (R01071, EC 2.4.2.17). Catalysed by ATP phosphoribosyltransferase: GFH30_02745; ATP phosphoribosyltransferase regulatory subunit: GFH30_08210.
(2) 1-(5-Phospho-D-ribosyl)-ATP => Phosphoribosyl-AMP. 1-(5-Phospho-D-ribosyl)-ATP + H2O <=> Phosphoribosyl-AMP + Diphosphate (R04035, EC 3.6.1.31). Catalysed by phosphoribosyl-AMP cyclohydrolase / phosphoribosyl-ATP pyrophosphohydrolase: GFH30_11915.
(3) Phosphoribosyl-AMP => 5-(5-Phospho-D-ribosylaminoformimino)-1-(5-phosphoribosyl)-imidazole-4-carboxamide. Phosphoribosyl-AMP + H2O <=> 5-(5-Phospho-D-ribosylaminoformimino)-1-(5-phosphoribosyl)-imidazole-4-carboxamide (R04037, EC 3.5.4.19). Catalysed by phosphoribosyl-AMP cyclohydrolase / phosphoribosyl-ATP pyrophosphohydrolase: GFH30_11915.
(4) 5-(5-Phospho-D-ribosylaminoformimino)-1-(5-phosphoribosyl)-imidazole-4-carboxamide <=> N-(5'-Phospho-D-1'-ribulosylformimino)-5-amino-1-(5''-phospho-D-ribosyl)-4-imidazolecarboxamide (R04640, EC 5.3.1.16). Catalysed by phosphoribosylformimino-5-aminoimidazole carboxamide ribotide isomerase: hisA (GFH30_01075).
(5) N-(5'-Phospho-D-1'-ribulosylformimino)-5-amino-1-(5''-phospho-D-ribosyl)-4-imidazolecarboxamide => D-erythro-1-(Imidazol-4-yl)glycerol 3-phosphate. N-(5'-Phospho-D-1'-ribulosylformimino)-5-amino-1-(5''-phospho-D-ribosyl)-4-imidazolecarboxamide + L-Glutamine <=> D-erythro-1-(Imidazol-4-yl)glycerol 3-phosphate + 1-(5'-Phosphoribosyl)-5-amino-4-imidazolecarboxamide + L-Glutamate (R04558, EC 4.3.2.10). Catalysed by imidazole glycerol-phosphate synthase subunit HisF: hisF (GFH30_01050); imidazole glycerol-phosphate synthase subunit HisH: hisH (GFH30_01090).
(6) D-erythro-1-(Imidazol-4-yl)glycerol 3-phosphate => 3-(Imidazol-4-yl)-2-oxopropyl phosphate. D-erythro-1-(Imidazol-4-yl)glycerol 3-phosphate <=> 3-(Imidazol-4-yl)-2-oxopropyl phosphate + H2O (R03457, EC 4.2.1.19). Catalysed by imidazoleglycerol-phosphate dehydratase: hisB (GFH30_01095).
(7) 3-(Imidazol-4-yl)-2-oxopropyl phosphate <=> L-Histidinol phosphate. L-Histidinol phosphate + 2-Oxoglutarate <=> 3-(Imidazol-4-yl)-2-oxopropyl phosphate + L-Glutamate (R03243, EC 2.6.1.9). Catalysed by histidinol-phosphate aminotransferase: GFH30_02755, GFH30_08320.
(8) L-Histidinol phosphate => L-Histidinol. Reaction R03013. No gene is listed for this step.
(9) L-Histidinol => L-Histidinal. L-Histidinol + NAD+ <=> L-Histidinal + NADH + H+ (R03012, EC 1.1.1.23). Catalysed by histidinol dehydrogenase: hisD (GFH30_02750).
(10) L-Histidinal => L-Histidine. L-Histidinal + H2O + NAD+ <=> L-Histidine + NADH + H+ (R01163, EC 1.1.1.23). Catalysed by histidinol dehydrogenase: hisD.

## Further reactions
  Imidazole-4-acetaldehyde => Imidazole-4-acetate. Imidazole-4-acetaldehyde + NAD+ + H2O <=> Imidazole-4-acetate + NADH + H+ (R04065, EC 1.2.1.3). Catalysed by aldehyde dehydrogenase (NAD+): GFH30_07605.

## Modules complete in this genome
  Histidine biosynthesis, PRPP => histidine (M00026)
